MapMan bin: Cell cycle organisation > mitosis and meiosis > meiotic recombination > DNA strand exchange > RPA presynaptic filament assembly factor complex > component RPA2
Species: Saccharum spontaneum
Database: MapMan bin assignment (PLAZA 5.0)
Identifier: 13.3.5.4.4.2
Parent bin: Cell cycle organisation > mitosis and meiosis > meiotic recombination > DNA strand exchange > RPA presynaptic filament assembly factor complex

Genes assigned to this bin (12):
Sspon.01G0050390-1C, Sspon.04G0021530-1B, Sspon.04G0021530-2C, Sspon.04G0021540-1B, Sspon.04G0024310-1B, Sspon.04G0024310-1P, Sspon.04G0024310-1T, Sspon.04G0024310-2P, Sspon.04G0024310-3D, Sspon.08G0002850-1A, Sspon.08G0002850-2D, Sspon.08G0018050-1B
